Organism: Streptomyces sporangiiformans. Proteins placed by automatic annotation (unreviewed entries).

Sub-pathway: FAD from FMN
Step 1 of 1: FAD synthase (EC 2.7.7.2); riboflavin kinase (EC 2.7.1.26). Genes: FGD71_041230 (A0A505DAZ5)
  FMN + ATP + H(+) = FAD + diphosphate [RHEA:17237]
  riboflavin + ATP = FMN + ADP + H(+) [RHEA:14357]

Pathway: FAD biosynthesis (cofactor biosynthesis) in Streptomyces sporangiiformans.
